GMP biosynthesis in Diceros bicornis minor

Class: Purine metabolism. Proteins placed by automatic annotation (unreviewed entries).

Sub-pathway: GMP from XMP (L-Gln route)
Step 1 of 1: GMP synthase (glutamine-hydrolyzing) (EC 6.3.5.2). Genes: HPG69_008009 (A0A7J7EFQ8)
  XMP + L-glutamine + ATP + H2O = GMP + L-glutamate + AMP + diphosphate + 2 H(+) [RHEA:11680]
